Organism: Triticum aestivum
Source: MapMan bin assignment (PLAZA 5.0)

Genes assigned to this bin (3):
- TraesCS7B03G0031700
- LOC123165482 (zinc finger protein ZIC 2)
- LOC123149979 (uncharacterized LOC123149979)

MapMan bin: Cellular respiration > tricarboxylic acid cycle > succinate dehydrogenase complex > assembly > assembly factor (SDHAF4)
Identifier: 2.3.6.2.2
Parent bin: Cellular respiration > tricarboxylic acid cycle > succinate dehydrogenase complex > assembly
